Cell cycle organisation > mitosis and meiosis > sister chromatid separation > cohesin establishment > N-acetyltransferase cohesin cofactor (CTF7)
Brassica rapa, MapMan bin assignment (PLAZA 5.0)

Identifier: 13.3.4.3.3
Parent bin: Cell cycle organisation > mitosis and meiosis > sister chromatid separation > cohesin establishment

Genes assigned to this bin (2):
- BraA08t33827Z
- BraA03t15109Z
